rosmarinic acid biosynthesis I

Organism: Saccharum spontaneum
Source: WildsugarcaneCyc enzyme list, placed on PMN pathways by enzyme name (computationally predicted pathway/genome database)

Identifier: PWY-5048
Pathway class: Rosmarinate Biosynthesis
Part of: superpathway of rosmarinic acid biosynthesis
Linked pathways: L-tyrosine -> rosmarinic acid biosynthesis II -> L-tyrosine biosynthesis II
Expected taxonomic range: Tracheophyta
Expected taxonomic range: Tracheophyta
References: PMID 12482446, 12721853, 16133208, 11943155, 5484678, 15284489

Summary (from the reference record of this pathway):
General background: Rosmarinic acid (RA) is an ester of caffeic acid and 3,4-dihydrophenyllactic acid and is widely spread in species of the Lamiaceae and Boraginaceae [PMID 12482446] but also occurs in lower plants such as ferns and hornworts [PMID 12721853]. Beside rosmarinic acid its 3'-O-β-glucoside (rosmarinic acid 3'-O-β-glucoside) has been identified in the hornwort Anthoceros agrestis [PMID 16133208] accumulating up to 1% of the cell dry weight. Other rosmarinic acid derivatives of biological importance are lithospermic acid, a conjugate of rosmarinic acid and caffeic acid, and lithospermic acid B a dimer of rosmarinic acid [PMID 12482446]. The biosynthesis of rosmarinic acid has been extensively studied for two reasons. Rosmarinic acid has been shown to be a useful compound with regard to medicine virtue and as food additive. In addition, RA is considered as a preformed, constitutively accumulated compound involved in the defense against microbes. The other reason was the challenge to unravel the interesting biosynthesis consisting of two parallel biosynthetic pathways that have to be regulated in a coordinated manner [PMID 11943155]. About the pathway: The first report about the biosynthetic route of rosmarinic acid was published in 1970 [PMID 5484678] demonstrating the involvement of two aromatic amino acids, L-tyrosine and L-phenylalanine in the biogenesis of rosmarinate. Since then the entire pathway has been elucidated, mostly in Coleus blumei (syn. Solenostemon scutellarioides - Lamiaceae family) including most of the involved enzymatic steps. Coumaroyl-CoA is one of the essential components being used for the assembly of rosmarinic acid. It is derived from L-phenylalanine in three well characterized enzymatic steps in plants catalyzed by L-phenylalanine-ammonia-lyase (PAL), cinnamic acid 4-hydroxylase (C4H) and 4-coumaric acid-CoA ligase (4CL) (compare phenylpropanoid biosynthesis, initial reactions). Some of those enzymes have been purified from lower plants like hornworts as well [PMID 12721853] indicating that the general biosynthetic route of rosmarinic acid seems to be identical in higher and lower plants. The other metabolic branch contributing to the biosynthesis of RA originates from L-tyrosine resulting in the formation of 4-hydroxyphenyllactate (4HPL). The two moieties of the parallel pathways are connected by rosmarinic acid synthase (RAS) catalyzing a transesterification reaction. The RAS accepted caffeoyl-CoA and 3,4-dihydroxyphenyllactic acid (DHPL) resulting in the formation of rosmarinic acid. It should be noted that only the R(+)-stereoisomer of 3,4-dihydroxyphenyllactic acid is accepted by the RAS. On the other side 4-coumaroyl-CoA and either DHPL or its monohydroxylated isomer, 4-hydroxyphenyllactic acid (pHPL) was converted to their corresponding coumaroyl-hydroxyphenyllactates. The enzymatic capability of RAS and the precedent enzyme hydroxypuruvate reductase [PMID 15284489] to accept different substrates (mono- or dihydroxylated forms of phenyllactates/phenylacetates) prompted the proposition for a potential second biosynthetic route for RA (rosmarinic acid biosynthesis II). The last steps in this pathway are catalyzed by two cytochrome P450 dependent monooxygenases introducing hydroxyl groups to the 3- and 3'-position of 4-coumaroyl-4'-hydroxyphenyllactate [PMID 11943155]. Whereas the 3-hydroxylation of this hydroxycinnamic acid ester has been established the 3'-hydroxylation has yet to be fully characterized.

Reactions in order:
1. L-phenylalanine => trans-cinnamate + ammonium (EC 4.3.1.25, 4.3.1.24; PHENYLALANINE-AMMONIA-LYASE-RXN)
   enzyme: phenylalanine ammonia-lyase, encoded by SSPON.04G0008040-3C, SSPON.04G0008040-6P, SSPON.04G0008060-3C, SSPON.04G0008070-3C, SSPON.04G0032220-1C, SSPON.04G0032230-1C, SSPON.04G0008040-11P, SSPON.04G0008040-4D, SSPON.04G0008040-8P, SSPON.04G0008040-9P, SSPON.04G0008040-4P, SSPON.05G0007010-1A, SSPON.04G0008040-5P, SSPON.05G0007010-2B, SSPON.04G0008040-7P, SSPON.05G0007010-3C, SSPON.04G0008040-10P, SSPON.05G0007010-4D, SSPON.04G0008040-1A, SSPON.04G0008040-1P, SSPON.04G0008040-1T, SSPON.04G0008040-2P, SSPON.04G0008040-3P, SSPON.04G0008050-1A, SSPON.04G0008060-1A, SSPON.04G0008040-2B, SSPON.04G0008060-2B, SSPON.04G0024420-1B
2. H+ + trans-cinnamate + dioxygen + NADPH => H2O + NADP+ + 4-coumarate (EC 1.14.13.11; TRANS-CINNAMATE-4-MONOOXYGENASE-RXN)
   enzyme: cinnamate 4-hydroxylase, encoded by SSPON.04G0012520-3C, SSPON.03G0003790-1A, SSPON.04G0012520-4D, SSPON.03G0003790-2B, SSPON.02G0019300-1A, SSPON.03G0003790-3C, SSPON.02G0019300-2B, SSPON.03G0003790-4D, SSPON.02G0019300-3C, SSPON.04G0012520-1A, SSPON.02G0019300-4D, SSPON.04G0012520-2B
3. 4-coumarate + coenzyme A + ATP => (E)-4-coumaroyl-CoA + AMP + diphosphate (EC 6.2.1.12; 4-COUMARATE--COA-LIGASE-RXN)
   enzyme: 4-coumarate--CoA ligase, encoded by SSPON.04G0017080-3C, SSPON.04G0023370-2P, SSPON.04G0023370-3D, SSPON.01G0003030-4D, SSPON.01G0003040-3D, SSPON.01G0034480-3D, SSPON.04G0017080-4D, SSPON.01G0003030-2B, SSPON.01G0034480-1B, SSPON.01G0034530-1B, SSPON.02G0025840-1A, SSPON.02G0025840-1T, SSPON.01G0003030-3C, SSPON.01G0003040-2C, SSPON.01G0034480-1P, SSPON.01G0034480-2C, SSPON.06G0005400-1A, SSPON.06G0008380-1A, SSPON.02G0025840-2B, SSPON.02G0043310-1B, SSPON.04G0017080-1P, SSPON.06G0005400-2B, SSPON.06G0008380-2B, SSPON.04G0017080-2P, SSPON.06G0005400-3C, SSPON.06G0008380-3C, SSPON.04G0017080-3P, SSPON.01G0003030-1A, SSPON.06G0005400-4D, SSPON.06G0008380-4D, SSPON.04G0017080-4P, SSPON.01G0006390-1A, SSPON.01G0006400-1A, SSPON.01G0003040-1P, SSPON.04G0017080-1A, SSPON.04G0023370-1B, SSPON.04G0017080-2B, SSPON.04G0023370-1P, SSPON.04G0023370-2C, SSPON.02G0043320-3D
4. (R+)-3-(4-hydroxyphenyl)lactate + (E)-4-coumaroyl-CoA => 4-coumaroyl-4'-hydroxyphenyllactate + coenzyme A (EC 2.3.1.-; RXN-7626)
   no enzyme is linked to this step in the database
5. 4-coumaroyl-4'-hydroxyphenyllactate + a reduced [NADPH-hemoprotein reductase] + dioxygen => 4-coumaroyl-3',4'-dihydroxyphenyllactate + an oxidized [NADPH-hemoprotein reductase] + H2O (EC 1.14.14.-; RXN-7630)
   no enzyme is linked to this step in the database
6. 4-coumaroyl-3',4'-dihydroxyphenyllactate + a reduced [NADPH-hemoprotein reductase] + dioxygen => rosmarinate + an oxidized [NADPH-hemoprotein reductase] + H2O (EC 1.14.14.-; RXN-7631)
   no enzyme is linked to this step in the database
7. 4-coumaroyl-4'-hydroxyphenyllactate + a reduced [NADPH-hemoprotein reductase] + dioxygen => caffeoyl-4'-hydroxyphenyllactate + an oxidized [NADPH-hemoprotein reductase] + H2O (EC 1.14.14.-; RXN-7628)
   no enzyme is linked to this step in the database
   follows step 4
8. caffeoyl-4'-hydroxyphenyllactate + a reduced [NADPH-hemoprotein reductase] + dioxygen => rosmarinate + an oxidized [NADPH-hemoprotein reductase] + H2O (EC 1.14.14.-; RXN-7629)
   no enzyme is linked to this step in the database
9. L-tyrosine + 2-oxoglutarate <=> 3-(4-hydroxyphenyl)pyruvate + L-glutamate (EC 2.6.1.1, 2.6.1.57, 2.6.1.5, 2.6.1.27; TYROSINE-AMINOTRANSFERASE-RXN)
   enzyme: tyrosine aminotransferase, encoded by SSPON.03G0013940-1A, SSPON.03G0022100-1A, SSPON.03G0022100-2B, SSPON.05G0036480-1C, SSPON.08G0016450-1A, SSPON.03G0022100-3D, SSPON.08G0016450-2D
10. 3-(4-hydroxyphenyl)pyruvate + NAD(P)H + H+ => (R+)-3-(4-hydroxyphenyl)lactate + NAD(P)+ (EC 1.1.1.237; 1.1.1.222-RXN)
   enzyme: (R+)-3-(4-hydroxyphenyl)lactate:NADP+ oxidoreductase, encoded by SSPON.01G0017110-1P, SSPON.01G0017110-2B, SSPON.03G0047420-1D, SSPON.01G0017110-1A

Genes (91): SSPON.04G0008040-3C, SSPON.04G0008040-6P, SSPON.04G0008060-3C, SSPON.04G0008070-3C, SSPON.04G0032220-1C, SSPON.04G0032230-1C, SSPON.04G0008040-11P, SSPON.04G0008040-4D, SSPON.04G0008040-8P, SSPON.04G0008040-9P, SSPON.04G0008040-4P, SSPON.05G0007010-1A, SSPON.04G0008040-5P, SSPON.05G0007010-2B, SSPON.04G0008040-7P, SSPON.05G0007010-3C, SSPON.04G0008040-10P, SSPON.05G0007010-4D, SSPON.04G0008040-1A, SSPON.04G0008040-1P, SSPON.04G0008040-1T, SSPON.04G0008040-2P, SSPON.04G0008040-3P, SSPON.04G0008050-1A, SSPON.04G0008060-1A, SSPON.04G0008040-2B, SSPON.04G0008060-2B, SSPON.04G0024420-1B, SSPON.04G0012520-3C, SSPON.03G0003790-1A, SSPON.04G0012520-4D, SSPON.03G0003790-2B, SSPON.02G0019300-1A, SSPON.03G0003790-3C, SSPON.02G0019300-2B, SSPON.03G0003790-4D, SSPON.02G0019300-3C, SSPON.04G0012520-1A, SSPON.02G0019300-4D, SSPON.04G0012520-2B, SSPON.04G0017080-3C, SSPON.04G0023370-2P, SSPON.04G0023370-3D, SSPON.01G0003030-4D, SSPON.01G0003040-3D, SSPON.01G0034480-3D, SSPON.04G0017080-4D, SSPON.01G0003030-2B, SSPON.01G0034480-1B, SSPON.01G0034530-1B, SSPON.02G0025840-1A, SSPON.02G0025840-1T, SSPON.01G0003030-3C, SSPON.01G0003040-2C, SSPON.01G0034480-1P, SSPON.01G0034480-2C, SSPON.06G0005400-1A, SSPON.06G0008380-1A, SSPON.02G0025840-2B, SSPON.02G0043310-1B, SSPON.04G0017080-1P, SSPON.06G0005400-2B, SSPON.06G0008380-2B, SSPON.04G0017080-2P, SSPON.06G0005400-3C, SSPON.06G0008380-3C, SSPON.04G0017080-3P, SSPON.01G0003030-1A, SSPON.06G0005400-4D, SSPON.06G0008380-4D, SSPON.04G0017080-4P, SSPON.01G0006390-1A, SSPON.01G0006400-1A, SSPON.01G0003040-1P, SSPON.04G0017080-1A, SSPON.04G0023370-1B, SSPON.04G0017080-2B, SSPON.04G0023370-1P, SSPON.04G0023370-2C, SSPON.02G0043320-3D, SSPON.03G0013940-1A, SSPON.03G0022100-1A, SSPON.03G0022100-2B, SSPON.05G0036480-1C, SSPON.08G0016450-1A, SSPON.03G0022100-3D, SSPON.08G0016450-2D, SSPON.01G0017110-1P, SSPON.01G0017110-2B, SSPON.03G0047420-1D, SSPON.01G0017110-1A
